L-lysine biosynthesis via DAP pathway in Actinokineospora alba

Class: Amino-acid biosynthesis. Proteins placed by automatic annotation (unreviewed entries).

Sub-pathway: (S)-tetrahydrodipicolinate from L-aspartate
Step 1 of 4: aspartate kinase (EC 2.7.2.4). Genes: SAMN05192558_109234 (A0A1H0T3E9)
  L-aspartate + ATP = 4-phospho-L-aspartate + ADP [RHEA:23776]
Step 2 of 4: aspartate-semialdehyde dehydrogenase (EC 1.2.1.11). Genes: asd (SAMN05192558_109233, A0A1H0T280)
  L-aspartate 4-semialdehyde + phosphate + NADP(+) = 4-phospho-L-aspartate + NADPH + H(+) [RHEA:24284]
Step 3 of 4: 4-hydroxy-tetrahydrodipicolinate synthase (EC 4.3.3.7). Genes: dapA (SAMN05192558_102560, A0A1H0IHC9), dapA (SAMN05192558_112132, A0A1H0UX73)
  L-aspartate 4-semialdehyde + pyruvate = (2S,4S)-4-hydroxy-2,3,4,5-tetrahydrodipicolinate + H2O + H(+) [RHEA:34171]
Step 4 of 4: 4-hydroxy-tetrahydrodipicolinate reductase (EC 1.17.1.8). Genes: dapB (SAMN05192558_102540, A0A1H0IFP4)
  (S)-2,3,4,5-tetrahydrodipicolinate + NADP(+) + H2O = (2S,4S)-4-hydroxy-2,3,4,5-tetrahydrodipicolinate + NADPH + H(+) [RHEA:35331]
  (S)-2,3,4,5-tetrahydrodipicolinate + NAD(+) + H2O = (2S,4S)-4-hydroxy-2,3,4,5-tetrahydrodipicolinate + NADH + H(+) [RHEA:35323]

Sub-pathway: LL-2,6-diaminopimelate from (S)-tetrahydrodipicolinate (succinylase route)
Step 1 of 3: 2,3,4,5-tetrahydropyridine-2,6-dicarboxylate N-succinyltransferase (EC 2.3.1.117). Genes: dapD (SAMN05192558_10849, A0A1H0RNQ0)
  (S)-2,3,4,5-tetrahydrodipicolinate + succinyl-CoA + H2O = (S)-2-succinylamino-6-oxoheptanedioate + CoA [RHEA:17325]

Sub-pathway: DL-2,6-diaminopimelate from LL-2,6-diaminopimelate
Step 1 of 1: diaminopimelate epimerase (EC 5.1.1.7). Genes: dapF (SAMN05192558_10381, A0A1H0JGK4)
  (2S,6S)-2,6-diaminopimelate = meso-2,6-diaminopimelate [RHEA:15393]

Sub-pathway: L-lysine from DL-2,6-diaminopimelate
Step 1 of 1: diaminopimelate decarboxylase (EC 4.1.1.20). Genes: lysA (SAMN05192558_102119, A0A1H0HH96), lysA (SAMN05192558_10564, A0A1H0MUC7)
  meso-2,6-diaminopimelate + H(+) = L-lysine + CO2 [RHEA:15101]
